Organism: Povalibacter uvarum. Proteins placed by automatic annotation (unreviewed entries).

Sub-pathway: L-glutamate 5-semialdehyde from L-glutamate
Step 1 of 2: glutamate 5-kinase (EC 2.7.2.11). Genes: proB (HNQ60_002448, A0A841HKJ4)
  L-glutamate + ATP = L-glutamyl 5-phosphate + ADP [RHEA:14877]
Step 2 of 2: glutamate-5-semialdehyde dehydrogenase (EC 1.2.1.41). Genes: proA (HNQ60_002456, A0A841HNQ4)
  L-glutamate 5-semialdehyde + phosphate + NADP(+) = L-glutamyl 5-phosphate + NADPH + H(+) [RHEA:19541]

Sub-pathway: L-proline from L-glutamate 5-semialdehyde
Step 1 of 1: pyrroline-5-carboxylate reductase (EC 1.5.1.2). Genes: proC (HNQ60_003664, A0A841HNR7)
  L-proline + NAD(+) = (S)-1-pyrroline-5-carboxylate + NADH + 2 H(+) [RHEA:14105]
  L-proline + NADP(+) = (S)-1-pyrroline-5-carboxylate + NADPH + 2 H(+) [RHEA:14109]

Pathway: L-proline biosynthesis (amino-acid biosynthesis) in Povalibacter uvarum.
